A KEGG organism pathway
Organism: Croceicoccus marinus (Prokaryotes > Bacteria > Alphaproteobacteria > Croceicoccus)
Genes are placed on KEGG's reference pathway by orthology. The organism may not use every step.

[Reactions]
* Cyclohexane-1-carboxylate => trans-4-Hydroxycyclohexanecarboxylate. Cyclohexane-1-carboxylate + 2 Reduced ferredoxin + Oxygen + 2 H+ <=> trans-4-Hydroxycyclohexanecarboxylate + 2 Oxidized ferredoxin + H2O (R13327, EC 1.14.15.40). Catalysed by 3-phenylpropionate/trans-cinnamate dioxygenase ferredoxin reductase component: A9D14_12795, A9D14_14980; ferredoxin, 2Fe-2S: A9D14_10500, A9D14_14890.
* 2-Hydroxy-2,4-pentadienoate => 4-Hydroxy-2-oxopentanoate. 2-Hydroxy-2,4-pentadienoate + H2O <=> 4-Hydroxy-2-oxopentanoate (R02601, EC 4.2.1.80). Catalysed by 2-keto-4-pentenoate hydratase: A9D14_00955, A9D14_15720.
* 4-Hydroxy-2-oxopentanoate => Acetaldehyde + Pyruvate. Acetaldehyde + Pyruvate <=> 4-Hydroxy-2-oxopentanoate (R00750, EC 4.1.3.39). Catalysed by 4-hydroxy 2-oxovalerate aldolase: A9D14_00965.
* Acetaldehyde <=> Acetyl-CoA. Acetaldehyde + CoA + NAD+ <=> Acetyl-CoA + NADH + H+ (R00228, EC 1.2.1.10). Catalysed by acetaldehyde dehydrogenase: A9D14_00960.
* 3-Oxoadipyl-CoA => Succinyl-CoA + Acetyl-CoA. Succinyl-CoA + Acetyl-CoA <=> CoA + 3-Oxoadipyl-CoA (R00829, EC 2.3.1.16). Catalysed by acetyl-CoA acyltransferase: A9D14_09945, A9D14_16220.
* 2-Carboxy-2,5-dihydro-5-oxofuran-2-acetate <=> 2-Oxo-2,3-dihydrofuran-5-acetate. 2-Carboxy-2,5-dihydro-5-oxofuran-2-acetate <=> 2-Oxo-2,3-dihydrofuran-5-acetate + CO2 (R03470, EC 4.1.1.44). Catalysed by 4-carboxymuconolactone decarboxylase: A9D14_14920.
* 3,4-Dihydroxybenzoate => 4-Carboxy-2-hydroxymuconate semialdehyde. 3,4-Dihydroxybenzoate + Oxygen <=> 4-Carboxy-2-hydroxymuconate semialdehyde (R01632, EC 1.13.11.8). Catalysed by protocatechuate 4,5-dioxygenase, alpha chain: A9D14_17240; protocatechuate 4,5-dioxygenase, beta chain: A9D14_17245.
* Parapyruvate => Pyruvate. Parapyruvate <=> 2 Pyruvate (R00008, EC 4.1.3.17). Catalysed by 4-hydroxy-4-methyl-2-oxoglutarate aldolase: A9D14_17220.
* 4-Hydroxybenzoate <=> 3,4-Dihydroxybenzoate. 4-Hydroxybenzoate + Oxygen + NADPH + H+ <=> 3,4-Dihydroxybenzoate + NADP+ + H2O (R01298, EC 1.14.13.2). Catalysed by p-hydroxybenzoate 3-monooxygenase: A9D14_17160.
* 3-Hydroxypimeloyl-CoA => 3-Oxopimeloyl-CoA. 3-Hydroxypimeloyl-CoA + NAD+ <=> 3-Oxopimeloyl-CoA + NADH + H+ (R05305, EC 1.1.1.35). Catalysed by 3-hydroxyacyl-CoA dehydrogenase / enoyl-CoA hydratase / 3-hydroxybutyryl-CoA epimerase: A9D14_15040, A9D14_17085; 3-hydroxyacyl-CoA dehydrogenase: A9D14_07560, A9D14_09940, A9D14_16155.
* 3-Oxopimeloyl-CoA => Glutaryl-CoA. 3-Oxopimeloyl-CoA + CoA <=> Glutaryl-CoA + Acetyl-CoA (R05586, EC 2.3.1.16). Catalysed by acetyl-CoA acyltransferase: A9D14_09945, A9D14_16220.
* Glutaryl-CoA => Crotonoyl-CoA. Glutaryl-CoA + Electron-transferring flavoprotein <=> Crotonoyl-CoA + Reduced electron-transferring flavoprotein + CO2 (R02488, EC 1.3.8.6). Catalysed by glutaryl-CoA dehydrogenase: A9D14_03895.
* Crotonoyl-CoA => (S)-3-Hydroxybutanoyl-CoA. (S)-3-Hydroxybutanoyl-CoA <=> Crotonoyl-CoA + H2O (R03026, EC 4.2.1.17). Catalysed by enoyl-CoA hydratase: A9D14_07595; 3-hydroxyacyl-CoA dehydrogenase / enoyl-CoA hydratase / 3-hydroxybutyryl-CoA epimerase: A9D14_15040, A9D14_17085.
* Acetoacetyl-CoA => Acetyl-CoA. 2 Acetyl-CoA <=> CoA + Acetoacetyl-CoA (R00238, EC 2.3.1.16, 2.3.1.9). Catalysed by acetyl-CoA C-acetyltransferase: A9D14_16220, A9D14_10100, A9D14_15035, A9D14_16180, A9D14_16275, A9D14_17080; acetyl-CoA acyltransferase: A9D14_09945, A9D14_16220.
* 2-Hydroxy-2-hydropyrone-4,6-dicarboxylate => 2-Pyrone-4,6-dicarboxylate. 2-Hydroxy-2-hydropyrone-4,6-dicarboxylate + NAD+ <=> 2-Pyrone-4,6-dicarboxylate + NADH + H+ (R04278, EC 1.1.1.312). Catalysed by 2-hydroxy-4-carboxymuconate semialdehyde hemiacetal dehydrogenase: A9D14_17250.
* 2-Pyrone-4,6-dicarboxylate => (1E)-4-Oxobut-1-ene-1,2,4-tricarboxylate. 2-Pyrone-4,6-dicarboxylate + H2O <=> (1E)-4-Oxobut-1-ene-1,2,4-tricarboxylate (R04277, EC 3.1.1.57). Catalysed by 2-pyrone-4,6-dicarboxylate lactonase: A9D14_17210.
* (1E)-4-Oxobut-1-ene-1,2,4-tricarboxylate => 4-Carboxy-4-hydroxy-2-oxoadipate. 4-Carboxy-4-hydroxy-2-oxoadipate <=> (1E)-4-Oxobut-1-ene-1,2,4-tricarboxylate + H2O (R04478, EC 4.2.1.83). Catalysed by 4-oxalmesaconate hydratase: A9D14_17235.
* 4-Carboxy-4-hydroxy-2-oxoadipate <=> Oxaloacetate + Pyruvate (R00350, EC 4.1.3.17). Catalysed by 4-hydroxy-4-methyl-2-oxoglutarate aldolase: A9D14_17220.
* (1E)-4-Oxobut-1-ene-1,2,4-tricarboxylate <=> (1E,3E)-4-Hydroxybuta-1,3-diene-1,2,4-tricarboxylate (R07839, EC 5.3.2.8). Catalysed by 4-oxalomesaconate tautomerase: A9D14_17215.
* 2-Hydroxy-2-hydropyrone-4,6-dicarboxylate => 2-Pyrone-4,6-dicarboxylate. 2-Hydroxy-2-hydropyrone-4,6-dicarboxylate + NADP+ <=> 2-Pyrone-4,6-dicarboxylate + NADPH + H+ (R04279, EC 1.1.1.312). Catalysed by 2-hydroxy-4-carboxymuconate semialdehyde hemiacetal dehydrogenase: A9D14_17250.

The pathway described above: Benzoate degradation - Croceicoccus marinus
KEGG pathway cman00362
Class: Metabolism > Xenobiotics biodegradation and metabolism
